Organism: Flexivirga oryzae. Proteins placed by automatic annotation (unreviewed entries).

Sub-pathway: L-valine from pyruvate
Step 1 of 4: acetolactate synthase (EC 2.2.1.6). Genes: FHU39_000330 (A0A839N3Y0), FHU39_000329 (A0A839N551)
  2 pyruvate + H(+) = (2S)-2-acetolactate + CO2 [RHEA:25249]
Step 2 of 4: ketol-acid reductoisomerase (NADP(+)) (EC 1.1.1.86); ketol-acid reductoisomerase [NAD(P)(+)] (EC 1.1.1.383). Genes: ilvC (FHU39_000331, A0A839MYV8)
  (2R)-2,3-dihydroxy-3-methylbutanoate + NADP(+) = (2S)-2-acetolactate + NADPH + H(+) [RHEA:22068]
  (2R,3R)-2,3-dihydroxy-3-methylpentanoate + NADP(+) = (S)-2-ethyl-2-hydroxy-3-oxobutanoate + NADPH + H(+) [RHEA:13493]
Step 3 of 4: dihydroxy-acid dehydratase (EC 4.2.1.9). Genes: ilvD (FHU39_000321, A0A839MYU6), ilvD (FHU39_001477, A0A839N610)
  (2R,3R)-2,3-dihydroxy-3-methylpentanoate = (S)-3-methyl-2-oxopentanoate + H2O [RHEA:27694]
  (2R)-2,3-dihydroxy-3-methylbutanoate = 3-methyl-2-oxobutanoate + H2O [RHEA:24809]
Step 4 of 4: branched-chain-amino-acid transaminase (EC 2.6.1.42). Genes: FHU39_000337 (A0A839N334)
  L-valine + 2-oxoglutarate = 3-methyl-2-oxobutanoate + L-glutamate [RHEA:24813]
  L-leucine + 2-oxoglutarate = 4-methyl-2-oxopentanoate + L-glutamate [RHEA:18321]
  L-isoleucine + 2-oxoglutarate = (S)-3-methyl-2-oxopentanoate + L-glutamate [RHEA:24801]

Pathway: L-valine biosynthesis (amino-acid biosynthesis) in Flexivirga oryzae.
